L-lysine biosynthesis via DAP pathway in Enterococcus canintestini

Class: Amino-acid biosynthesis. Proteins placed by automatic annotation (unreviewed entries).

Sub-pathway: (S)-tetrahydrodipicolinate from L-aspartate
Step 1 of 4: aspartate kinase (EC 2.7.2.4). Genes: AKL21_09570 (A0A267HS80)
  L-aspartate + ATP = 4-phospho-L-aspartate + ADP [RHEA:23776]
Step 2 of 4: aspartate-semialdehyde dehydrogenase (EC 1.2.1.11). Genes: asd (AKL21_02815, A0A267HU34)
  L-aspartate 4-semialdehyde + phosphate + NADP(+) = 4-phospho-L-aspartate + NADPH + H(+) [RHEA:24284]
Step 3 of 4: 4-hydroxy-tetrahydrodipicolinate synthase (EC 4.3.3.7). Genes: dapA (AKL21_02890, A0A267HW67)
  L-aspartate 4-semialdehyde + pyruvate = (2S,4S)-4-hydroxy-2,3,4,5-tetrahydrodipicolinate + H2O + H(+) [RHEA:34171]
Step 4 of 4: 4-hydroxy-tetrahydrodipicolinate reductase (EC 1.17.1.8). Genes: dapB (AKL21_02880, A0A267HWL0)
  (S)-2,3,4,5-tetrahydrodipicolinate + NAD(+) + H2O = (2S,4S)-4-hydroxy-2,3,4,5-tetrahydrodipicolinate + NADH + H(+) [RHEA:35323]
  (S)-2,3,4,5-tetrahydrodipicolinate + NADP(+) + H2O = (2S,4S)-4-hydroxy-2,3,4,5-tetrahydrodipicolinate + NADPH + H(+) [RHEA:35331]

Sub-pathway: LL-2,6-diaminopimelate from (S)-tetrahydrodipicolinate (acetylase route)
Step 1 of 3: tetrahydrodipicolinate N-acetyltransferase (EC 2.3.1.89). Genes: dapH (AKL21_02875, A0A267HUI0)
  (S)-2,3,4,5-tetrahydrodipicolinate + acetyl-CoA + H2O = L-2-acetamido-6-oxoheptanedioate + CoA [RHEA:13085]

Sub-pathway: DL-2,6-diaminopimelate from LL-2,6-diaminopimelate
Step 1 of 1: diaminopimelate epimerase (EC 5.1.1.7). Genes: dapF (AKL21_02905, A0A267HUK2)
  (2S,6S)-2,6-diaminopimelate = meso-2,6-diaminopimelate [RHEA:15393]

Sub-pathway: L-lysine from DL-2,6-diaminopimelate
Step 1 of 1: diaminopimelate decarboxylase (EC 4.1.1.20). Genes: lysA (AKL21_02900, A0A267HU68)
  meso-2,6-diaminopimelate + H(+) = L-lysine + CO2 [RHEA:15101]
